A KEGG organism pathway
Organism: Pseudomonas fitomaticsae (Prokaryotes > Bacteria > other Gammaproteobacteria > Pseudomonas)
Derived from the reference map by orthology, which does not show that the pathway is active here.

[Genes]
rnc (KJY40_06115): ribonuclease III [K03685; EC 3.1.26.3]
orn (KJY40_03620): oligoribonuclease [K13288; EC 3.1.-.-]
KJY40_04380: serine protein kinase RIO [K07178; EC 2.7.11.1]

Name of this pathway: Ribosome biogenesis in eukaryotes - Pseudomonas fitomaticsae
KEGG pathway pfit03008
Class: Genetic Information Processing > Translation
